Lipoprotein biosynthesis (signal peptide cleavage) in Spiribacter salinus M19-40

Class: Protein modification. Proteins placed by automatic annotation (unreviewed entries).

Other members. Genes: lspA (SPISAL_06700, R4V683)
